Aminoacyl-tRNA biosynthesis - Bradyrhizobium dasycarpae
KEGG pathway bdy00970
Organism: Bradyrhizobium dasycarpae (Prokaryotes > Bacteria > Alphaproteobacteria > Bradyrhizobium)
The steps and any description are KEGG's general ones. This genome's genes are matched to them by orthology.
Only part of this genome's gene assignments is listed here.
Class: Genetic Information Processing > Translation

## Reactions
L-Tyrosine => L-Tyrosyl-tRNA(Tyr). ATP + L-Tyrosine + tRNA(Tyr) <=> AMP + Diphosphate + L-Tyrosyl-tRNA(Tyr) (R02918, EC 6.1.1.1). Catalysed by tyrosyl-tRNA synthetase: tyrS (ACETMP_05420).
L-Arginine => L-Arginyl-tRNA(Arg). ATP + L-Arginine + tRNA(Arg) <=> AMP + Diphosphate + L-Arginyl-tRNA(Arg) (R03646, EC 6.1.1.19). Catalysed by arginyl-tRNA synthetase: argS (ACETMP_07510).
L-Asparaginyl-tRNA(Asn) => L-Aspartyl-tRNA(Asn). L-Asparaginyl-tRNA(Asn) + L-Glutamate + Orthophosphate + ADP <=> L-Aspartyl-tRNA(Asn) + L-Glutamine + ATP + H2O (R04212, EC 6.3.5.6). Catalysed by aspartyl-tRNA(Asn)/glutamyl-tRNA(Gln) amidotransferase subunit B: gatB (ACETMP_08960); aspartyl-tRNA(Asn)/glutamyl-tRNA(Gln) amidotransferase subunit C: gatC (ACETMP_08980).
Glutaminyl-tRNA => L-Glutamyl-tRNA(Gln). Glutaminyl-tRNA + L-Glutamate + Orthophosphate + ADP <=> L-Glutamyl-tRNA(Gln) + L-Glutamine + ATP + H2O (R03905, EC 6.3.5.7). Catalysed by aspartyl-tRNA(Asn)/glutamyl-tRNA(Gln) amidotransferase subunit B: gatB; aspartyl-tRNA(Asn)/glutamyl-tRNA(Gln) amidotransferase subunit C: gatC.
Glycine => Glycyl-tRNA(Gly). ATP + Glycine + tRNA(Gly) <=> AMP + Diphosphate + Glycyl-tRNA(Gly) (R03654, EC 6.1.1.14). Catalysed by glycyl-tRNA synthetase alpha chain: ACETMP_15045.
L-Lysine => L-Lysyl-tRNA. ATP + L-Lysine + tRNA(Lys) <=> AMP + Diphosphate + L-Lysyl-tRNA (R03658, EC 6.1.1.6). Catalysed by lysyl-tRNA synthetase, class I: ACETMP_26090.
L-Phenylalanine => L-Phenylalanyl-tRNA(Phe). ATP + L-Phenylalanine + tRNA(Phe) <=> AMP + Diphosphate + L-Phenylalanyl-tRNA(Phe) (R03660, EC 6.1.1.20). Catalysed by phenylalanyl-tRNA synthetase beta chain: pheT (ACETMP_24015).
L-Proline => L-Prolyl-tRNA(Pro). ATP + L-Proline + tRNA(Pro) <=> AMP + Diphosphate + L-Prolyl-tRNA(Pro) (R03661, EC 6.1.1.15). Catalysed by prolyl-tRNA synthetase: proS (ACETMP_08010).
L-Serine => L-Seryl-tRNA(Ser). ATP + L-Serine + tRNA(Ser) <=> AMP + Diphosphate + L-Seryl-tRNA(Ser) (R03662, EC 6.1.1.11). Catalysed by seryl-tRNA synthetase: serS (ACETMP_07470).
L-Tryptophan => L-Tryptophanyl-tRNA(Trp). ATP + L-Tryptophan + tRNA(Trp) <=> AMP + Diphosphate + L-Tryptophanyl-tRNA(Trp) (R03664, EC 6.1.1.2). Catalysed by tryptophanyl-tRNA synthetase: trpS (ACETMP_24575).
L-Glutamate => L-Glutamyl-tRNA(Glu). tRNA(Glu) + L-Glutamate + ATP <=> L-Glutamyl-tRNA(Glu) + Diphosphate + AMP (R05578, EC 6.1.1.17). Catalysed by glutamyl-tRNA synthetase: gltX (ACETMP_07850).
L-Serine => L-Seryl-tRNA(Sec). ATP + L-Serine + tRNA(Sec) <=> AMP + Diphosphate + L-Seryl-tRNA(Sec) (R08218, EC 6.1.1.11). Catalysed by seryl-tRNA synthetase: serS.

## Other genes on the map
ACETMP_03740: tRNA-Arg [K14219]
